Multi-process regulation > TOR (Target Of Rapamycin) signalling > TORC complex > regulatory component RAPTOR
Micromonas commoda, MapMan bin assignment (PLAZA 5.0)

Identifier: 27.10.1.2
Parent bin: Multi-process regulation > TOR (Target Of Rapamycin) signalling > TORC complex

Genes assigned to this bin (1):
- MCO07G246
